NAD Metabolism in Ruania albidiflava DSM 18029
Subsystem of EMBL GEMs Ruania albidiflava DSM 18029, a genome-scale metabolic model of Ruania albidiflava DSM 18029. It holds 5 reactions and 2 genes.
The model file names no subsystems; reactions are grouped by the subsystem or pathway that their identifiers have in BiGG, VMH, KEGG or MetaCyc, so a group may be only a fragment of its pathway.

reaction | equation | compartment | EC | gene rule | PMID
Nicotinate-mononucleotide adenylyltransferase | ATP + Deamino-NAD+ + L-Glutamine + H2O => AMP + L-Glutamate + H+ + NAD+ + Diphosphate | cytosol | 6.3.5.1 | WP_022918776.1 | -
Nicotinamide ribonucleotide phosphohydrolase | H2O + NMN => Phosphate + N Ribosylnicotinamide C11H15N2O5 | cytosol | 3.1.3.5 | - | -
Purine nucleoside phosphorylase | Phosphate + N Ribosylnicotinamide C11H15N2O5 <=> H+ + Nicotinamide + Alpha-D-Ribose 1-phosphate | cytosol | 2.4.2.1 | WP_022916607.1 | -
Nucleotide phosphatase | H+ + Nicotinate + Alpha-D-Ribose 1-phosphate => Phosphate + Nicotinate D-ribonucleoside | cytosol | 2.4.2.1 | WP_022916607.1 | -
Nicotinate D-ribonucleotide synthase (ATP) | ATP + Nicotinate D-ribonucleoside => ADP + H+ + Nicotinate D-ribonucleotide | cytosol | 2.7.1.173 | - | -

Genes: WP_022918776.1, WP_022916607.1